Organism: Oryza sativa Japonica Group
Source: MapMan bin assignment (MapMan store resource 541)

Component MAG2 (2):
LOC4330726, LOC4344339

Component MIP1 (1):
LOC4350690

Component MIP2 (1):
- LOC9269678 (MAG2-interacting protein 2)

Component MIP3 (1):
- LOC4349884 (sec1 family domain-containing protein MIP3)

MapMan bin: Vesicle trafficking > retrograde trafficking > vesicle tethering > DSL1 tethering complex
Identifier: 22.2.3.2
Parent bin: Vesicle trafficking > retrograde trafficking > vesicle tethering
Child terms with annotated genes: Vesicle trafficking > retrograde trafficking > vesicle tethering > DSL1 tethering complex > component MAG2 (2); Vesicle trafficking > retrograde trafficking > vesicle tethering > DSL1 tethering complex > component MIP1 (1); Vesicle trafficking > retrograde trafficking > vesicle tethering > DSL1 tethering complex > component MIP2 (1); Vesicle trafficking > retrograde trafficking > vesicle tethering > DSL1 tethering complex > component MIP3 (1)
